Urea degradation in Vibrio nigripulchritudo

Class: Nitrogen metabolism. Proteins placed by automatic annotation (unreviewed entries).

Sub-pathway: CO(2) and NH(3) from urea (urease route)
Step 1 of 1: urease (EC 3.5.1.5). Genes: ureC (VIBNI_B0598, U4KC27), ureA (VIBNI_B0599, U4KGI6)
  urea + 2 H2O + H(+) = hydrogencarbonate + 2 NH4(+) [RHEA:20557]
